Bacterial chemotaxis - Thiocapsa bogorovii
KEGG pathway tbog02030
Organism: Thiocapsa bogorovii (Prokaryotes > Bacteria > other Gammaproteobacteria > Thiocapsa)
The steps and any description are KEGG's general ones. This genome's genes are matched to them by orthology.
Class: Cellular Processes > Cell motility

Interactions and regulation (reference wiring, genes placed by orthology)
  LT988_16160 [cheA] activates LT988_12275 [cheY] and cheB group (cheB, LT988_03095 [cheBR], LT988_13805 [cheBR], LT988_15120 [cheBR]) by phosphorylation.
  cheB group activates and inhibits LT988_08535 [mcp]/LT988_16175 [mcp] by demethylation.
  LT988_08535 [mcp]/LT988_16175 [mcp] activates the complex of LT988_16145 [cheW] + LT988_16160 [cheA].
  LT988_16165 [cheR] group (LT988_16165 [cheR], LT988_03095 [cheBR], LT988_13805 [cheBR], LT988_15120 [cheBR]) activates and inhibits LT988_08535 [mcp]/LT988_16175 [mcp] by methylation.

Genes
  LT988_08535: hypothetical protein [K03406]
  LT988_16175: methyl-accepting chemotaxis protein [K03406]
  LT988_16160: hybrid sensor histidine kinase/response regulator [K03407; EC 2.7.13.3]
  LT988_16145: chemotaxis protein CheW [K03408]
  LT988_12275: response regulator [K03413]
  cheB (LT988_16170): chemotaxis-specific protein-glutamate methyltransferase CheB [K03412; EC 3.1.1.61, 3.5.1.44]
  LT988_03095: PAS domain-containing protein [K13924; EC 2.1.1.80, 3.1.1.61]
  LT988_13805: PAS domain-containing protein [K13924; EC 2.1.1.80, 3.1.1.61]
  LT988_15120: PAS domain-containing protein [K13924; EC 2.1.1.80, 3.1.1.61]
  LT988_16165: tetratricopeptide repeat protein [K00575; EC 2.1.1.80]
